Organism: Gossypium hirsutum
Source: MapMan bin assignment (PLAZA 5.0)

Genes assigned to this bin (2):
- Gohir.A09G033520
- Gohir.D09G033800

MapMan bin: Coenzyme metabolism > iron-sulfur cluster assembly machinery > cytosolic CIA system > assembly phase > scaffold protein (NBP35)
Identifier: 7.11.3.1.2
Parent bin: Coenzyme metabolism > iron-sulfur cluster assembly machinery > cytosolic CIA system > assembly phase
